# Cysteine and methionine metabolism - Gluconobacter oxydans H24
KEGG pathway goh00270
Organism: Gluconobacter oxydans H24 (Prokaryotes > Bacteria > Alphaproteobacteria > Gluconobacter)
Derived from the reference map by orthology, which does not show that the pathway is active here.
Class: Metabolism > Amino acid metabolism

Cysteine and methionine are sulfur-containing amino acids. Cysteine is synthesized from serine through different pathways in different organism groups. In bacteria and plants, cysteine is converted from serine (via acetylserine) by transfer of hydrogen sulfide. In animals, methionine-derived homocysteine is used as sulfur source and its condensation product with serine (cystathionine) is converted to cysteine. Cysteine is metabolized to pyruvate in multiple routes. Methionine is an essential amino acid, which animals cannot synthesize. In bacteria and plants, methionine is synthesized from aspartate. S-Adenosylmethionine (SAM), synthesized from methionine and ATP, is a methyl group donor in many important transfer reactions including DNA methylation for regulation of gene expression. SAM may also be used to regenerate methionine in the methionine salvage pathway.

## Cysteine biosynthesis, serine => cysteine (module M00021, complete in this genome)
Step 1: L-Serine <=> O-Acetyl-L-serine. L-Serine + Acetyl-CoA <=> O-Acetyl-L-serine + CoA (R00586, EC 2.3.1.30). Catalysed by serine O-acetyltransferase: B932_1444.
Step 2: O-Acetyl-L-serine + Hydrogen sulfide => L-Cysteine. O-Acetyl-L-serine + Hydrogen sulfide <=> L-Cysteine + Acetate (R00897, EC 2.5.1.47). Catalysed by cysteine synthase: B932_0435, B932_0756.

## Methionine salvage pathway (module M00034, partly present)
Step 1: L-Methionine => S-Adenosyl-L-methionine. Orthophosphate + Diphosphate + S-Adenosyl-L-methionine <=> ATP + L-Methionine + H2O (R00177, EC 2.5.1.6). Catalysed by S-adenosylmethionine synthetase: B932_1306.
Step 2: S-Adenosyl-L-methionine => S-Adenosylmethioninamine. S-Adenosyl-L-methionine + H+ <=> S-Adenosylmethioninamine + CO2 (R00178, EC 4.1.1.50). Catalysed by S-adenosylmethionine decarboxylase: B932_1034.
Step 3: S-Adenosylmethioninamine => 5'-Methylthioadenosine. S-Adenosylmethioninamine + Putrescine <=> 5'-Methylthioadenosine + Spermidine (R01920, EC 2.5.1.16). Catalysed by spermidine synthase: B932_1033.
Step 4: 5'-Methylthioadenosine => 5-Methylthio-D-ribose. 5'-Methylthioadenosine + H2O <=> Adenine + 5-Methylthio-D-ribose (R01401, EC 3.2.2.9). Catalysed by adenosylhomocysteine nucleosidase: B932_2741.
Step 5: 5-Methylthio-D-ribose => S-Methyl-5-thio-D-ribose 1-phosphate. ATP + 5-Methylthio-D-ribose <=> ADP + S-Methyl-5-thio-D-ribose 1-phosphate (R04143, EC 2.7.1.100). Catalysed by 5-methylthioribose kinase: B932_0290.
  Alternative to steps 4-5: 5'-Methylthioadenosine => S-Methyl-5-thio-D-ribose 1-phosphate. 5'-Methylthioadenosine + Orthophosphate <=> Adenine + S-Methyl-5-thio-D-ribose 1-phosphate (R01402, EC 2.4.2.28). Catalysed by 5'-methylthioadenosine phosphorylase: B932_0085; purine-nucleoside/S-methyl-5'-thioadenosine phosphorylase / adenosine deaminase: B932_0976.
Step 6: S-Methyl-5-thio-D-ribose 1-phosphate <=> S-Methyl-5-thio-D-ribulose 1-phosphate (R04420, EC 5.3.1.23). Catalysed by methylthioribose-1-phosphate isomerase: B932_0431.
Step 7: S-Methyl-5-thio-D-ribulose 1-phosphate => 2,3-Diketo-5-methylthiopentyl-1-phosphate. S-Methyl-5-thio-D-ribulose 1-phosphate <=> 2,3-Diketo-5-methylthiopentyl-1-phosphate + H2O (R07392, EC 4.2.1.109). Catalysed by methylthioribulose-1-phosphate dehydratase: B932_0889.
Step 8: 2,3-Diketo-5-methylthiopentyl-1-phosphate => 2-Hydroxy-3-keto-5-methylthiopentenyl-1-phosphate. Reaction R07393. No gene is listed for this step.
Step 9: 2-Hydroxy-3-keto-5-methylthiopentenyl-1-phosphate => 1,2-Dihydroxy-5-(methylthio)pent-1-en-3-one. Reaction R07394. No gene is listed for this step.
  Alternative to steps 8-9: 2,3-Diketo-5-methylthiopentyl-1-phosphate => 1,2-Dihydroxy-5-(methylthio)pent-1-en-3-one. 2,3-Diketo-5-methylthiopentyl-1-phosphate + H2O <=> 1,2-Dihydroxy-5-(methylthio)pent-1-en-3-one + Orthophosphate (R07395, EC 3.1.3.77). Catalysed by enolase-phosphatase E1: B932_0887.
Step 10: 1,2-Dihydroxy-5-(methylthio)pent-1-en-3-one => 4-Methylthio-2-oxobutanoic acid. 1,2-Dihydroxy-5-(methylthio)pent-1-en-3-one + Oxygen <=> 4-Methylthio-2-oxobutanoic acid + Formate (R07364, EC 1.13.11.54). Catalysed by 1,2-dihydroxy-3-keto-5-methylthiopentene dioxygenase: B932_0888.
Step 11: 4-Methylthio-2-oxobutanoic acid => L-Methionine. Reaction R07396 or R12507. No gene is listed for this step.

## Methionine biosynthesis, aspartate => homoserine => methionine (module M00017, partly present)
Step 1: L-Aspartate => 4-Phospho-L-aspartate. ATP + L-Aspartate <=> ADP + 4-Phospho-L-aspartate (R00480, EC 2.7.2.4). Catalysed by aspartate kinase: B932_2489.
Step 2: 4-Phospho-L-aspartate => L-Aspartate 4-semialdehyde. L-Aspartate 4-semialdehyde + Orthophosphate + NADP+ <=> 4-Phospho-L-aspartate + NADPH + H+ (R02291, EC 1.2.1.11). Catalysed by aspartate-semialdehyde dehydrogenase: B932_1290.
Step 3: L-Aspartate 4-semialdehyde <=> L-Homoserine. L-Homoserine + NAD+ <=> L-Aspartate 4-semialdehyde + NADH + H+ (R01773, EC 1.1.1.3). Catalysed by homoserine dehydrogenase: B932_0521. Alternatively: L-Homoserine + NADP+ <=> L-Aspartate 4-semialdehyde + NADPH + H+ (R01775, EC 1.1.1.3). Catalysed by homoserine dehydrogenase: B932_0521.
Step 4: L-Homoserine <=> O-Succinyl-L-homoserine. Succinyl-CoA + L-Homoserine <=> CoA + O-Succinyl-L-homoserine (R01777, EC 2.3.1.46). Catalysed by homoserine O-acetyltransferase/O-succinyltransferase: B932_2191.
Step 5: O-Succinyl-L-homoserine => L-Cystathionine. Reaction R03260. No gene is listed for this step.
Step 6: From the product of step 3: L-Homoserine => O-Phospho-L-homoserine. Reaction R01771. No gene is listed for this step.
Step 7: O-Phospho-L-homoserine => L-Cystathionine. Reaction R13363. No gene is listed for this step.
Step 8: L-Cystathionine => L-Homocysteine. L-Cystathionine + H2O <=> L-Homocysteine + Ammonia + Pyruvate (R01286, EC 4.4.1.13). Catalysed by cysteine-S-conjugate beta-lyase: B932_2457; cysteine-S-conjugate beta-lyase: B932_1133.
Step 9: L-Homocysteine => L-Methionine. 5-Methyltetrahydrofolate + L-Homocysteine <=> Tetrahydrofolate + L-Methionine (R00946, EC 2.1.1.13). Catalysed by 5-methyltetrahydrofolate--homocysteine methyltransferase: B932_3422.

## Methionine degradation (module M00035, partly present)
Step 1: L-Methionine => S-Adenosyl-L-methionine. Reaction R00177 (B932_1306), as in step 1 of module M00034.
Step 2: S-Adenosyl-L-methionine => S-Adenosyl-L-homocysteine. S-Adenosyl-L-methionine + DNA cytosine <=> S-Adenosyl-L-homocysteine + 5-Methylcytosine in DNA (R04858, EC 2.1.1.37). Catalysed by DNA (cytosine-5)-methyltransferase 1: B932_2369.
Step 3: S-Adenosyl-L-homocysteine => L-Homocysteine. S-Adenosyl-L-homocysteine + H2O <=> Adenosine + L-Homocysteine (R00192, EC 3.13.2.1). Catalysed by adenosylhomocysteinase: B932_1052.
Step 4: L-Serine + L-Homocysteine => L-Cystathionine. Reaction R01290. No gene is listed for this step.

## Further reactions
  S-Adenosyl-L-homocysteine => S-Ribosyl-L-homocysteine. S-Adenosyl-L-homocysteine + H2O <=> S-Ribosyl-L-homocysteine + Adenine (R00194, EC 3.2.2.9). Catalysed by adenosylhomocysteine nucleosidase: B932_2741.
  1,2-Dihydroxy-5-(methylthio)pent-1-en-3-one => 3-(Methylthio)propanoate. 1,2-Dihydroxy-5-(methylthio)pent-1-en-3-one + Oxygen <=> 3-(Methylthio)propanoate + Formate + CO (R07363, EC 1.13.11.53). Catalysed by 1,2-dihydroxy-3-keto-5-methylthiopentene dioxygenase: B932_0888.
  L-Homoserine => O-Acetyl-L-homoserine. Acetyl-CoA + L-Homoserine <=> CoA + O-Acetyl-L-homoserine (R01776, EC 2.3.1.31). Catalysed by homoserine O-acetyltransferase/O-succinyltransferase: B932_2191.
  2-Oxobutanoate <=> (S)-2-Aminobutanoate. (S)-2-Aminobutanoate + 2-Oxoglutarate <=> 2-Oxobutanoate + L-Glutamate (R10991, EC 2.6.1.42). Catalysed by branched-chain amino acid aminotransferase: B932_1920.
  (S)-2-Aminobutanoate => gamma-L-Glutamyl-L-2-aminobutyrate. ATP + L-Glutamate + (S)-2-Aminobutanoate <=> ADP + Orthophosphate + gamma-L-Glutamyl-L-2-aminobutyrate (R10993, EC 6.3.2.2). Catalysed by glutamate---cysteine ligase: B932_0004.
  gamma-L-Glutamyl-L-2-aminobutyrate => Ophthalmate. ATP + gamma-L-Glutamyl-L-2-aminobutyrate + Glycine <=> ADP + Orthophosphate + Ophthalmate (R10994, EC 6.3.2.3). Catalysed by glutathione synthase: B932_0131.
  O-Succinyl-L-homoserine => L-Homocysteine. O-Succinyl-L-homoserine + Hydrogen sulfide <=> L-Homocysteine + Succinate (R01288, EC 2.5.1.-). Catalysed by O-succinylhomoserine sulfhydrylase: B932_0362.
  L-Cysteine <=> Pyruvate. L-Cysteine + H2O <=> Hydrogen sulfide + Pyruvate + Ammonia (R00782, EC 4.4.1.13). Catalysed by cysteine-S-conjugate beta-lyase: B932_2457; cysteine-S-conjugate beta-lyase: B932_1133.
  3-Sulfino-L-alanine => 3-Sulfinylpyruvate. 3-Sulfino-L-alanine + 2-Oxoglutarate <=> 3-Sulfinylpyruvate + L-Glutamate (R02619, EC 2.6.1.1). Catalysed by aspartate aminotransferase: B932_2289, B932_2290.
  Mercaptopyruvate => Pyruvate. Mercaptopyruvate + Thioredoxin <=> Hydrogen sulfide + Pyruvate + Thioredoxin disulfide (R03105, EC 2.8.1.2). Catalysed by thiosulfate/3-mercaptopyruvate sulfurtransferase: B932_1132, B932_2456.
  L-Cysteine <=> Mercaptopyruvate. L-Cysteine + 2-Oxoglutarate <=> Mercaptopyruvate + Glutamate (R00896, EC 2.6.1.1). Catalysed by aspartate aminotransferase: B932_2289, B932_2290.
  L-Cysteate <=> 3-Sulfopyruvate. L-Cysteate + 2-Oxoglutarate <=> 3-Sulfopyruvate + L-Glutamate (R02433, EC 2.6.1.1). Catalysed by aspartate aminotransferase: B932_2289, B932_2290.
  L-Cystine => Thiocysteine. L-Cystine + H2O <=> Pyruvate + Ammonia + Thiocysteine (R02408, EC 4.4.1.13). Catalysed by cysteine-S-conjugate beta-lyase: B932_2457; cysteine-S-conjugate beta-lyase: B932_1133.
  L-Serine => Dehydroalanine. L-Serine <=> Dehydroalanine + H2O (R00590, EC 4.3.1.17). Catalysed by L-serine dehydratase: B932_0418.
  O-Phospho-L-serine <=> 3-Phosphonooxypyruvate. O-Phospho-L-serine + 2-Oxoglutarate <=> 3-Phosphonooxypyruvate + L-Glutamate (R04173, EC 2.6.1.52). Catalysed by phosphoserine aminotransferase: B932_1703.
  3-Phosphonooxypyruvate <=> 3-Phospho-D-glycerate. 3-Phospho-D-glycerate + NAD+ <=> 3-Phosphonooxypyruvate + NADH + H+ (R01513, EC 1.1.1.95). Catalysed by D-3-phosphoglycerate dehydrogenase / 2-oxoglutarate reductase: B932_2460, B932_3057.
  O-Phospho-L-serine => L-Cysteine. O-Phospho-L-serine + Hydrogen sulfide <=> L-Cysteine + Orthophosphate (R07274, EC 2.5.1.47). Catalysed by cysteine synthase: B932_0435, B932_0756.
  1-Aminocyclopropane-1-carboxylate => 2-Oxobutanoate. 1-Aminocyclopropane-1-carboxylate + H2O <=> 2-Oxobutanoate + Ammonia (R00997, EC 3.5.99.7). Catalysed by 1-aminocyclopropane-1-carboxylate deaminase: B932_0619.
  L-Methionine S-oxide => L-Methionine. L-Methionine + Thioredoxin disulfide + H2O <=> L-Methionine S-oxide + Thioredoxin (R02025, EC 1.8.4.14). Catalysed by L-methionine (R)-S-oxide reductase: B932_1331.

## Compounds on the reference map, across all species
S-Adenosyl-L-methionine; S-Adenosyl-L-homocysteine; Pyruvate; L-Alanine; L-Aspartate; Glutathione; Sulfate; L-Serine; L-Methionine; Sulfite; L-Cysteine; 2-Oxobutanoate; L-Homocysteine; 5'-Methylthioadenosine; 3-Phospho-D-glycerate; L-Homoserine; Hydrogen sulfide; Methanethiol; L-Aspartate 4-semialdehyde; L-Cystine; L-Cysteate; 3-Sulfino-L-alanine; D-Cysteine; Mercaptopyruvate; O-Acetyl-L-serine; O-Phospho-L-serine; O-Acetyl-L-homoserine; O-Phospho-L-homoserine; O-Succinyl-L-homoserine; S-Adenosylmethioninamine; 4-Methylthio-2-oxobutanoic acid; 1-Aminocyclopropane-1-carboxylate; L-Homocystine; Thiocysteine; Dehydroalanine; L-Cystathionine; (S)-2-Aminobutanoate; L-Methionine S-oxide; 4-Phospho-L-aspartate; 5-Methylthio-D-ribose; N-Formylmethionine; 3-Phosphonooxypyruvate; S-Inosyl-L-homocysteine; S-Ribosyl-L-homocysteine; S-Methyl-5-thio-D-ribose 1-phosphate; S-Methyl-5-thio-D-ribulose 1-phosphate; Nicotianamine; Aminoacyl-L-methionine; S-Glutathionyl-L-cysteine; 3-Sulfinylpyruvate; 3-Sulfopyruvate; 3-Mercaptolactate; S-Sulfo-L-cysteine; Ethylene; 3-(Methylthio)propanoate; Sulfur dioxide; 1-Deoxy-D-xylulose 5-phosphate; HSO3-; (S)-3-Sulfolactate; (2R)-3-Sulfolactate; 1,2-Dihydroxy-5-(methylthio)pent-1-en-3-one; 2,3-Diketo-5-methylthiopentyl-1-phosphate; 2-Hydroxy-3-keto-5-methylthiopentenyl-1-phosphate; N-Acyl-L-homoserine lactone; 5'-S-Methyl-5'-thioinosine; gamma-L-Glutamyl-L-2-aminobutyrate; Ophthalmate; S-Methyl-1-thio-D-xylulose 5-phosphate

## Modules complete in this genome
  Cysteine biosynthesis, serine => cysteine (M00021)

## Related pathways
  Glycolysis / Gluconeogenesis; Alanine, aspartate and glutamate metabolism; Glycine, serine and threonine metabolism; Valine, leucine and isoleucine biosynthesis; Taurine and hypotaurine metabolism; Glutathione metabolism; Pyruvate metabolism; Propanoate metabolism; Pantothenate and CoA biosynthesis; Terpenoid backbone biosynthesis; Sulfur metabolism
